Organism: Lactuca sativa
Source: MapMan bin assignment (PLAZA 5.0)

Component MAC5 (2):
Lsat_1_v5_gn_7_76100 Lsat_1_v5_gn_9_120400

Component Bud13 (1):
Lsat_1_v5_gn_6_63641

Component Prp17 (2):
Lsat_1_v5_gn_9_45920, Lsat_1_v5_gn_9_45861

Component SKIP/MAC6 (2):
Lsat_1_v5_gn_8_96740, Lsat_1_v5_gn_8_96801

Component MAC7 (2):
Lsat_1_v5_gn_4_29820, Lsat_1_v5_gn_8_140021

Component ISY1/MAC8 (1):
Lsat_1_v5_gn_3_121781

Component SYF1/MAC9 (1):
Lsat_1_v5_gn_1_110001

Component CRN/MAC10 (1):
Lsat_1_v5_gn_6_11921

Component SYF2 (1):
Lsat_1_v5_gn_4_71761

Component MOS2 (1):
Lsat_1_v5_gn_6_80001

Component Bud31 (2):
Lsat_1_v5_gn_1_48520, Lsat_1_v5_gn_2_22600

MapMan bin: RNA processing > pre-mRNA splicing > spliceosome-associated non-snRNP MOS4-associated complex (MAC) > associated components
Identifier: 16.2.5.2
Parent bin: RNA processing > pre-mRNA splicing > spliceosome-associated non-snRNP MOS4-associated complex (MAC)
Child terms with annotated genes: RNA processing > pre-mRNA splicing > spliceosome-associated non-snRNP MOS4-associated complex (MAC) > associated components > component MAC5 (2); RNA processing > pre-mRNA splicing > spliceosome-associated non-snRNP MOS4-associated complex (MAC) > associated components > component Bud13 (1); RNA processing > pre-mRNA splicing > spliceosome-associated non-snRNP MOS4-associated complex (MAC) > associated components > component Prp17 (2); RNA processing > pre-mRNA splicing > spliceosome-associated non-snRNP MOS4-associated complex (MAC) > associated components > component SKIP/MAC6 (2); RNA processing > pre-mRNA splicing > spliceosome-associated non-snRNP MOS4-associated complex (MAC) > associated components > component MAC7 (2); RNA processing > pre-mRNA splicing > spliceosome-associated non-snRNP MOS4-associated complex (MAC) > associated components > component ISY1/MAC8 (1); RNA processing > pre-mRNA splicing > spliceosome-associated non-snRNP MOS4-associated complex (MAC) > associated components > component SYF1/MAC9 (1); RNA processing > pre-mRNA splicing > spliceosome-associated non-snRNP MOS4-associated complex (MAC) > associated components > component CRN/MAC10 (1); RNA processing > pre-mRNA splicing > spliceosome-associated non-snRNP MOS4-associated complex (MAC) > associated components > component SYF2 (1); RNA processing > pre-mRNA splicing > spliceosome-associated non-snRNP MOS4-associated complex (MAC) > associated components > component MOS2 (1); RNA processing > pre-mRNA splicing > spliceosome-associated non-snRNP MOS4-associated complex (MAC) > associated components > component Bud31 (2)
